Organism: Alternaria alternata. Proteins placed by automatic annotation (unreviewed entries).

Other members. Genes: CC77DRAFT_678704 (A0A177DT60), CC77DRAFT_983495 (A0A177DVD2)

Pathway: biotin biosynthesis (cofactor biosynthesis) in Alternaria alternata.
